Organism: Georgenia ruanii. Proteins placed by automatic annotation (unreviewed entries).

Sub-pathway: L-seryl-tRNA(Sec) from L-serine and tRNA(Sec)
Step 1 of 1: serine--tRNA ligase (EC 6.1.1.11). Genes: serS (GB882_14945, A0A7J9V1E9)
  tRNA(Ser) + L-serine + ATP = L-seryl-tRNA(Ser) + AMP + diphosphate + H(+) [RHEA:12292]
  tRNA(Sec) + L-serine + ATP = L-seryl-tRNA(Sec) + AMP + diphosphate + H(+) [RHEA:42580]

Sub-pathway: selenocysteinyl-tRNA(Sec) from L-seryl-tRNA(Sec) (bacterial route)
Step 1 of 1: L-seryl-tRNA(Sec) selenium transferase (EC 2.9.1.1). Genes: selA (GB882_02300, A0A7J9US93)
  L-seryl-tRNA(Sec) + selenophosphate + H(+) = L-selenocysteinyl-tRNA(Sec) + phosphate [RHEA:22728]

Pathway: selenocysteinyl-tRNA(Sec) biosynthesis (aminoacyl-trna biosynthesis) in Georgenia ruanii.
